Thiamine diphosphate biosynthesis in Bacillus nakamurai

Class: Cofactor biosynthesis. Proteins placed by automatic annotation (unreviewed entries).

Sub-pathway: 4-methyl-5-(2-phosphoethyl)-thiazole from 5-(2-hydroxyethyl)-4-methylthiazole
Step 1 of 1: hydroxyethylthiazole kinase (EC 2.7.1.50). Genes: thiM (AXI58_04790, A0A150F459)
  5-(2-hydroxyethyl)-4-methylthiazole + ATP = 4-methyl-5-(2-phosphooxyethyl)-thiazole + ADP + H(+) [RHEA:24212]

Sub-pathway: thiamine phosphate from 4-amino-2-methyl-5-diphosphomethylpyrimidine and 4-methyl-5-(2-phosphoethyl)-thiazole
Step 1 of 1: thiamine phosphate synthase (EC 2.5.1.3). Genes: thiE (AXI58_04785, A0A150F202)
  2-[(2R,5Z)-2-carboxy-4-methylthiazol-5(2H)-ylidene]ethyl phosphate + 4-amino-2-methyl-5-(diphosphooxymethyl)pyrimidine + 2 H(+) = thiamine phosphate + CO2 + diphosphate [RHEA:47844]
  2-(2-carboxy-4-methylthiazol-5-yl)ethyl phosphate + 4-amino-2-methyl-5-(diphosphooxymethyl)pyrimidine + 2 H(+) = thiamine phosphate + CO2 + diphosphate [RHEA:47848]
  4-methyl-5-(2-phosphooxyethyl)-thiazole + 4-amino-2-methyl-5-(diphosphooxymethyl)pyrimidine + H(+) = thiamine phosphate + diphosphate [RHEA:22328]

Sub-pathway: thiamine diphosphate from thiamine phosphate
Step 1 of 1: thiamine-phosphate kinase (EC 2.7.4.16). Genes: thiL (AXI58_07195, A0A150FAZ4)
  thiamine phosphate + ATP = thiamine diphosphate + ADP [RHEA:15913]

Not placed at a step:
Member: glycine oxidase (EC 1.4.3.19). Genes: AXI58_16350 (A0A150F6U4)
  glycine + O2 + H2O = glyoxylate + H2O2 + NH4(+) [RHEA:11532]
Member: tRNA uracil 4-sulfurtransferase (EC 2.8.1.4). Genes: thiI (AXI58_04145, A0A150F348)
  [ThiI sulfur-carrier protein]-S-sulfanyl-L-cysteine + a uridine in tRNA + 2 reduced [2Fe-2S]-[ferredoxin] + ATP + H(+) = [ThiI sulfur-carrier protein]-L-cysteine + a 4-thiouridine in tRNA + 2 oxidized [2Fe-2S]-[ferredoxin] + AMP + diphosphate [RHEA:24176]
  [ThiS sulfur-carrier protein]-C-terminal Gly-Gly-AMP + S-sulfanyl-L-cysteinyl-[cysteine desulfurase] + AH2 = [ThiS sulfur-carrier protein]-C-terminal-Gly-aminoethanethioate + L-cysteinyl-[cysteine desulfurase] + A + AMP + 2 H(+) [RHEA:43340]
Member: thiazole synthase (EC 2.8.1.10). Genes: thiG (AXI58_16360, A0A150F6V3)
  [ThiS sulfur-carrier protein]-C-terminal-Gly-aminoethanethioate + 2-iminoacetate + 1-deoxy-D-xylulose 5-phosphate = [ThiS sulfur-carrier protein]-C-terminal Gly-Gly + 2-[(2R,5Z)-2-carboxy-4-methylthiazol-5(2H)-ylidene]ethyl phosphate + 2 H2O + H(+) [RHEA:26297]
Member: aminopyrimidine aminohydrolase (EC 3.5.99.2). Genes: AXI58_16340 (A0A150F922)
  4-amino-5-aminomethyl-2-methylpyrimidine + H2O = 4-amino-5-hydroxymethyl-2-methylpyrimidine + NH4(+) [RHEA:31799]
  thiamine + H2O = 5-(2-hydroxyethyl)-4-methylthiazole + 4-amino-5-hydroxymethyl-2-methylpyrimidine + H(+) [RHEA:17509]
